MapMan bin: Lipid metabolism > lipid droplet-associated activities > lipid droplet structural protein (OLEOSIN/OLO)
Species: Populus trichocarpa
Database: MapMan bin assignment (PLAZA 5.0)
Identifier: 5.9.2
Parent bin: Lipid metabolism > lipid droplet-associated activities

Genes assigned to this bin (10):
- LOC127904872 (oleosin H2-like)
- LOC18107599 (oleosin Ara h 15.0101)
- LOC7453788 (oleosin H2)
- LOC7456902 (oleosin Cor a 15)
- LOC7470729 (oleosin Ara h 15.0101)
- LOC7477799 (oleosin Cor a 13)
- LOC7484703 (oleosin G)
- LOC7496652 (oleosin 18.2 kDa)
- LOC7496840 (oleosin Ara h 10.0101)
- LOC7497539 (oleosin Cor a 13)
